MapMan bin: Nutrient uptake > transition metal homeostasis > transport > iron transporter (VIT)
Species: Chenopodium quinoa
Database: MapMan bin assignment (MapMan store resource 546)
Identifier: 25.4.4.10
Parent bin: Nutrient uptake > transition metal homeostasis > transport

Genes assigned to this bin (4):
aur62004286-ra aur62012750-ra aur62021908-ra aur62033371-ra
